Organism: Callithrix jacchus

Receptors in cell-cell communication lists:
1. ATP6AP2: listed by ConnectomeDB2025; inferred from the human pair; PMID 12045255

Ligand: REN
Protein name: Renin